A KEGG organism pathway
Organism: Nocardia sp. CS682 (Prokaryotes > Bacteria > Actinomycetota > Nocardia)
The steps and any description are KEGG's general ones. This genome's genes are matched to them by orthology.

Reactions:
  Dolichyl phosphate D-mannose + [Protein]-L-serine <=> Dolichyl phosphate + G13027 (R07620, EC 2.4.1.109). Catalysed by dolichyl-phosphate-mannose-protein mannosyltransferase: DMB37_16085, DMB37_35765.

This pathway is Other types of O-glycan biosynthesis - Nocardia sp. CS682.
KEGG pathway noz00514
Class: Metabolism > Glycan biosynthesis and metabolism
